A KEGG organism pathway
Organism: Cottoperca gobio (Eukaryotes > Animals > Fishes > other Teleostei)
Derived from the reference map by orthology, which does not show that the pathway is active here.

[Reaction sequence 1]
Step 1: Palmitoyl-CoA => 3-Dehydrosphinganine. Palmitoyl-CoA + L-Serine <=> 3-Dehydrosphinganine + CoA + CO2 (R01281, EC 2.3.1.50). Catalysed by serine palmitoyltransferase: sptlc2b (115003682), sptlc1 (115017123), sptlc3 (115020163), 115027284.
Step 2: 3-Dehydrosphinganine => Sphinganine. Sphinganine + NADP+ <=> 3-Dehydrosphinganine + NADPH + H+ (R02978, EC 1.1.1.102). Catalysed by 3-dehydrosphinganine reductase: kdsr (115021991).
Step 3: Sphinganine => Dihydroceramide. Acyl-CoA + Sphinganine <=> CoA + Dihydroceramide (R06517, EC 2.3.1.291, 2.3.1.297, 2.3.1.298). Catalysed by sphingoid base N-palmitoyltransferase: cers5 (115008103), 115011230, cers6 (115026753); very-long-chain ceramide synthase: cers4a (115007077), cers2a (115015523), cers2b (115021359), 115022640; very-long-chain ceramide synthase / ultra-long-chain ceramide synthase: cers3a (115004452), cers3b (115009955).
Step 4: Dihydroceramide => N-Acylsphingosine. Dihydroceramide + 2 Ferrocytochrome b5 + Oxygen + 2 H+ <=> N-Acylsphingosine + 2 Ferricytochrome b5 + 2 H2O (R06519, EC 1.14.19.17). Catalysed by sphingolipid 4-desaturase/C4-monooxygenase: degs1 (115020237), degs2 (115027476).
Step 5: N-Acylsphingosine => Sphingosine. N-Acylsphingosine + H2O <=> Fatty acid + Sphingosine (R01494, EC 3.5.1.23). Catalysed by alkaline ceramidase: acer1 (115007439), acer2 (115013006); acid ceramidase: asah1b (115008953); neutral ceramidase: asah2 (115024809).

[Reaction sequence 2]
Step 1: Sphingosine => Sphingosine 1-phosphate. Sphingosine + ATP <=> Sphingosine 1-phosphate + ADP (R01926, EC 2.7.1.91). Catalysed by sphingosine kinase: sphk1 (115010639), sphk1 (115011987), sphk2 (115021875).
Step 2: Sphingosine 1-phosphate => Ethanolamine phosphate. Sphingosine 1-phosphate <=> Ethanolamine phosphate + Hexadecenal (R06516, EC 4.1.2.27). Catalysed by sphinganine-1-phosphate aldolase: sgpl1 (115020031).

[Reaction sequence 3]
Step 1: N-Acylsphingosine => Galactosylceramide. UDP-alpha-D-galactose + N-Acylsphingosine <=> UDP + Galactosylceramide (R01500, EC 2.4.1.47). Catalysed by ceramide galactosyltransferase: ugt8 (115012015).
Step 2: Galactosylceramide => Sulfatide. 3'-Phosphoadenylyl sulfate + Galactosylceramide <=> Adenosine 3',5'-bisphosphate + Sulfatide (R04017, EC 2.8.2.11). Catalysed by galactosylceramide sulfotransferase: 115007527, gal3st1a (115012980).
Step 3: New starting compound: 1-Alkyl-2-acylglycerol => Galactosyl-1-alkyl-2-acylglycerol. 1-Alkyl-2-acylglycerol + UDP-alpha-D-galactose <=> Galactosyl-1-alkyl-2-acylglycerol + UDP (R10804, EC 2.4.1.47). Catalysed by ceramide galactosyltransferase: ugt8.
Step 4: Galactosyl-1-alkyl-2-acylglycerol => Seminolipid. 3'-Phosphoadenylyl sulfate + Galactosyl-1-alkyl-2-acylglycerol <=> Adenosine 3',5'-bisphosphate + Seminolipid (R10805, EC 2.8.2.11). Catalysed by galactosylceramide sulfotransferase: 115007527, gal3st1a.

[Further reactions]
* Glucosylceramide => Lactosylceramide. Glucosylceramide + UDP-alpha-D-galactose <=> Lactosylceramide + UDP (R03354, EC 2.4.1.274). Catalysed by beta-1,4-galactosyltransferase 6: b4galt6 (115006814); beta-1,4-galactosyltransferase 5: b4galt5 (115010532).
* Dihydroceramide => Sphinganine. Dihydroceramide + H2O <=> Fatty acid + Sphinganine (R06518, EC 3.5.1.23). Catalysed by dihydroceramidase: acer3 (115019343); acid ceramidase: asah1b; neutral ceramidase: asah2.
* Sphinganine => Sphinganine 1-phosphate. ATP + Sphinganine <=> ADP + Sphinganine 1-phosphate (R02976, EC 2.7.1.91). Catalysed by sphingosine kinase: sphk1, sphk2.
* Sphinganine 1-phosphate => Ethanolamine phosphate. Sphinganine 1-phosphate <=> Ethanolamine phosphate + Hexadecanal (R02464, EC 4.1.2.27). Catalysed by sphinganine-1-phosphate aldolase: sgpl1.
* Sphinganine 1-phosphate => Sphinganine. Sphinganine 1-phosphate + H2O <=> Sphinganine + Orthophosphate (R06520, EC 3.1.3.4). Catalysed by phospholipid phosphatase: plpp3 (115006864), plpp2b (115007321), ppap2d (115011697), 115014120, 115015751, plpp1a (115017070), 115022668, plpp2a (115027076); sphingosine-1-phosphate phosphatase 1: 115003595; sphingosine-1-phosphate phosphotase 2: sgpp2 (115017976).
* Phytoceramide => Phytosphingosine. Phytoceramide + H2O <=> Fatty acid + Phytosphingosine (R06528, EC 3.5.1.23). Catalysed by acid ceramidase: asah1b; neutral ceramidase: asah2.
* N-Acylsphingosine => Ceramide 1-phosphate. ATP + N-Acylsphingosine <=> ADP + Ceramide 1-phosphate (R01495, EC 2.7.1.138). Catalysed by ceramide kinase: 115009206, 115009207, 115010628, cerk (115028383).
* Ceramide 1-phosphate => N-Acylsphingosine. Ceramide 1-phosphate + H2O <=> N-Acylsphingosine + Orthophosphate (R06522, EC 3.1.3.4). Catalysed by phospholipid phosphatase: plpp3, plpp2b, ppap2d, 115014120, 115015751, plpp1a, 115022668, plpp2a; sphingosine-1-phosphate phosphatase 1: 115003595; sphingosine-1-phosphate phosphotase 2: sgpp2.
* Galactosylceramide => N-Acylsphingosine. Galactosylceramide + H2O <=> D-Galactose + N-Acylsphingosine (R03617, EC 3.2.1.46). Catalysed by galactosylceramidase: galcb (115027150).
* Sphingomyelin => N-Acylsphingosine. Sphingomyelin + H2O <=> N-Acylsphingosine + Choline phosphate (R02541, EC 3.1.4.12). Catalysed by sphingomyelin phosphodiesterase: smpd1 (115018642); sphingomyelin phosphodiesterase 2: smpd2b (115008408); sphingomyelin phosphodiesterase 3: smpd3 (115010122), smpd5 (115021734); sphingomyelin phosphodiesterase 4: smpd4 (115007865); ectonucleotide pyrophosphatase/phosphodiesterase family member 7: 115011731, 115021514, 115024814, 115024815.
* N-Acylsphingosine <=> Sphingomyelin. N-Acylsphingosine + Phosphatidylcholine <=> Sphingomyelin + 1,2-Diacyl-sn-glycerol (R08969, EC 2.7.8.27). Catalysed by sphingomyelin synthase / ceramide phosphoethanolamine synthase / phosphatidylethanolamine phospholipase C: 115005747, sgms2a (115011102), 115020156.
* N-Acylsphingosine => Ceramide phosphoethanolamine. Phosphatidylethanolamine + N-Acylsphingosine <=> Ceramide phosphoethanolamine + 1,2-Diacyl-sn-glycerol (R13541, EC 2.7.8.48). Catalysed by sphingomyelin synthase / ceramide phosphoethanolamine synthase / phosphatidylethanolamine phospholipase C: 115005747, sgms2a, 115020156; ceramide phosphoethanolamine synthase / phosphatidylethanolamine phospholipase C: 115019950, 115024567.
* Digalactosylceramide => Galactosylceramide. Digalactosylceramide + H2O <=> Galactosylceramide + D-Galactose (R04019, EC 3.2.1.22). Catalysed by alpha-galactosidase: gla (115014640).
* Sulfatide => Galactosylceramide. Sulfatide + H2O <=> Galactosylceramide + Sulfate (R04856, EC 3.1.6.8). Catalysed by arylsulfatase A: arsa (115009415).
* Digalactosylceramide => Digalactosylceramide sulfate. 3'-Phosphoadenylyl sulfate + Digalactosylceramide <=> Adenosine 3',5'-bisphosphate + Digalactosylceramide sulfate (R05105, EC 2.8.2.11). Catalysed by galactosylceramide sulfotransferase: 115007527, gal3st1a.
* Sphingosine => N-Acylsphingosine. Acyl-CoA + Sphingosine <=> CoA + N-Acylsphingosine (R01496, EC 2.3.1.291, 2.3.1.297, 2.3.1.298). Catalysed by sphingoid base N-palmitoyltransferase: cers5, 115011230, cers6; very-long-chain ceramide synthase: cers4a, cers2a, cers2b, 115022640; very-long-chain ceramide synthase / ultra-long-chain ceramide synthase: cers3a, cers3b.
* Sphingosine => Psychosine. UDP-alpha-D-galactose + Sphingosine <=> UDP + Psychosine (R01928, EC 2.4.1.47). Catalysed by ceramide galactosyltransferase: ugt8.
* Psychosine => Sphingosine. Psychosine + H2O <=> D-Galactose + Sphingosine (R13179, EC 3.2.1.46). Catalysed by galactosylceramidase: galcb.
* Glucosylceramide => N-Acylsphingosine. Glucosylceramide + H2O <=> D-Glucose + N-Acylsphingosine (R01498, EC 3.2.1.45). Catalysed by glucosylceramidase: gba1 (115021546); non-lysosomal glucosylceramidase: gba2 (115023933).
* Lactosylceramide => Glucosylceramide. Lactosylceramide + H2O <=> Glucosylceramide + D-Galactose (R03355, EC 3.2.1.23). Catalysed by beta-galactosidase: glb1 (115015520).
* Lactosylceramide => Lactosylceramide sulfate. 3'-Phosphoadenylyl sulfate + Lactosylceramide <=> Adenosine 3',5'-bisphosphate + Lactosylceramide sulfate (R12960, EC 2.8.2.11). Catalysed by galactosylceramide sulfotransferase: 115007527, gal3st1a.
* Lactosylceramide sulfate => Lactosylceramide. Lactosylceramide sulfate + H2O <=> Lactosylceramide + Sulfate (R12961, EC 3.1.6.8). Catalysed by arylsulfatase A: arsa.
* Lactosylceramide sulfate => Gangliotriaosylceramide-II3 sulfate. UDP-N-acetyl-D-galactosamine + Lactosylceramide sulfate <=> UDP + Gangliotriaosylceramide-II3 sulfate (R12962, EC 2.4.1.92). Catalysed by (N-Acetylneuraminyl)-galactosylglucosylceramide N-acetylgalactosaminyltransferase: b4galnt1b (115008865), b4galnt1a (115010627).
* Gangliotriaosylceramide-II3 sulfate => Lactosylceramide sulfate. Gangliotriaosylceramide-II3 sulfate + H2O <=> Lactosylceramide sulfate + N-Acetyl-D-galactosamine (R12963, EC 3.2.1.52). Catalysed by hexosaminidase: hexa (115010050), hexb (115016639).
* Sphingosine 1-phosphate => Sphingosine. Sphingosine 1-phosphate + H2O <=> Sphingosine + Orthophosphate (R06521, EC 3.1.3.4). Catalysed by phospholipid phosphatase: plpp3, plpp2b, ppap2d, 115014120, 115015751, plpp1a, 115022668, plpp2a; sphingosine-1-phosphate phosphatase 1: 115003595; sphingosine-1-phosphate phosphotase 2: sgpp2.
* GM4 => Galactosylceramide. Galactosylceramide + N-Acetylneuraminate <=> GM4 + H2O (R04018, EC 3.2.1.18). Catalysed by sialidase-1: neu1 (115015463); sialidase-2/3/4: 115010583, neu4 (115017660), neu3.1 (115019027).
* Globoside => alpha-D-Galactosyl-(1->4)-beta-D-galactosyl-(1->4)-beta-D-glucosyl-(1<->1)-ceramide. alpha-D-Galactosyl-(1->4)-beta-D-galactosyl-(1->4)-beta-D-glucosyl-(1<->1)-ceramide + N-Acetyl-D-galactosamine <=> Globoside + H2O (R04184, EC 3.2.1.52). Catalysed by hexosaminidase: hexa, hexb.
* alpha-D-Galactosyl-(1->4)-beta-D-galactosyl-(1->4)-beta-D-glucosyl-(1<->1)-ceramide => Lactosylceramide. alpha-D-Galactosyl-(1->4)-beta-D-galactosyl-(1->4)-beta-D-glucosyl-(1<->1)-ceramide + H2O <=> D-Galactose + Lactosylceramide (R03618, EC 3.2.1.22). Catalysed by alpha-galactosidase: gla.
* D-Galactosyl-N-acetyl-D-galactosaminyl-(N-acetylneuraminyl)-D-galactosyl-D-glucosylceramide => N-Acetyl-D-galactosaminyl-(N-acetylneuraminyl)-D-galactosyl-D-glucosylceramide. D-Galactosyl-N-acetyl-D-galactosaminyl-(N-acetylneuraminyl)-D-galactosyl-D-glucosylceramide + H2O <=> N-Acetyl-D-galactosaminyl-(N-acetylneuraminyl)-D-galactosyl-D-glucosylceramide + D-Galactose (R04633, EC 3.2.1.23). Catalysed by beta-galactosidase: glb1.
* N-Acetyl-D-galactosaminyl-(N-acetylneuraminyl)-D-galactosyl-D-glucosylceramide => GM3. N-Acetyl-D-galactosaminyl-(N-acetylneuraminyl)-D-galactosyl-D-glucosylceramide + H2O <=> GM3 + N-Acetyl-D-galactosamine (R04586, EC 3.2.1.52). Catalysed by hexosaminidase: hexa, hexb.
* GM3 => Lactosylceramide. Lactosylceramide + N-Acetylneuraminate <=> GM3 + H2O (R03491, EC 3.2.1.18). Catalysed by sialidase-1: neu1; sialidase-2/3/4: 115010583, neu4, neu3.1.
* GA1 => GA2. GA1 + H2O <=> GA2 + D-Galactose (R05112, EC 3.2.1.23). Catalysed by beta-galactosidase: glb1.
* GA2 => Lactosylceramide. GA2 + H2O <=> Lactosylceramide + N-Acetyl-D-galactosamine (R03492, EC 3.2.1.52). Catalysed by hexosaminidase: hexa, hexb.
* D-Glucosylsphingosine => Sphingosine. D-Glucosylsphingosine + H2O <=> D-Glucose + Sphingosine (R13178, EC 3.2.1.45). Catalysed by glucosylceramidase: gba1; non-lysosomal glucosylceramidase: gba2.

[Other genes on the map]
* sftpbb (115013471): prosaposin-like isoform X1 [K12382]
* gm2a (115014206): ganglioside GM2 activator [K12383]

The pathway described above: Sphingolipid metabolism - Cottoperca gobio
KEGG pathway cgob00600
Class: Metabolism > Lipid metabolism

[Modules complete in this genome]
* Sphingosine biosynthesis (M00099)
* Sphingosine degradation (M00100)
* Sulfoglycolipids biosynthesis, ceramide/1-alkyl-2-acylglycerol => sulfatide/seminolipid (M00067)
* Ceramide biosynthesis (M00094)
